# Multi-process regulation > calcium-dependent signalling > calcium sensor (CML)

Organism: Acer truncatum
Source: MapMan bin assignment (PLAZA 5.0)

Genes assigned to this bin (47):
Atru.chr3.2958, Atru.chr3.338, Atru.chr9.1078, Atru.chr1.1849, Atru.chr8.189, Atru.chr9.703, Atru.chr11.1431, Atru.chr3.1472, Atru.chr8.1284, Atru.chr13.1592, Atru.chr5.322, Atru.chr5.2710, Atru.chr8.1298, Atru.chr10.2216, Atru.chr9.2334, Atru.chr2.3415, Atru.chr7.1946, Atru.chr8.51, Atru.chr12.1093, Atru.chr1.1220, Atru.chr6.2532, Atru.chr4.2324, Atru.chr3.1541, Atru.chr6.3533, Atru.chr3.502,
Atru.chr2.808, Atru.chr13.1773, Atru.chr3.2929, Atru.chr1.1843, Atru.chr8.2253, Atru.chr4.1707, Atru.chr11.939, Atru.chr8.917, Atru.chr13.16, Atru.chr1.1222, Atru.chr9.1744, Atru.chr13.225, Atru.chr2.3887, Atru.chr3.341, Atru.chr13.1324, Atru.chr9.1429, Atru.chr5.2711, Atru.chr4.1191, Atru.chr1.1270, Atru.chr13.1368, Atru.chr5.1531, Atru.chr6.1614

Identifier: 27.7.2
Parent bin: Multi-process regulation > calcium-dependent signalling
